Pathogenic Escherichia coli infection - Limnobaculum zhutongyuii
KEGG pathway prag05130
Organism: Limnobaculum zhutongyuii (Prokaryotes > Bacteria > Enterobacteria > Limnobaculum)
The steps and any description are KEGG's general ones. This genome's genes are matched to them by orthology.
Class: Human Diseases > Infectious disease: bacterial

## Genes
  gapA (EKN56_04900): glyceraldehyde-3-phosphate dehydrogenase [K00134; EC 1.2.1.12]
